Organism: Microvirga thermotolerans. Proteins placed by automatic annotation (unreviewed entries).

Sub-pathway: UDP-alpha-D-glucuronate from UDP-alpha-D-glucose
Step 1 of 1: UDP-glucose 6-dehydrogenase (EC 1.1.1.22). Genes: GDR74_06815 (A0A5P9JWD0), GDR74_16195 (A0A5P9JZP4)
  UDP-alpha-D-glucose + 2 NAD(+) + H2O = UDP-alpha-D-glucuronate + 2 NADH + 3 H(+) [RHEA:23596]

Pathway: UDP-alpha-D-glucuronate biosynthesis (nucleotide-sugar biosynthesis) in Microvirga thermotolerans.
